Organism: Antarcticibacterium flavum. Proteins placed by automatic annotation (unreviewed entries).

Sub-pathway: protoheme from protoporphyrin-IX
Step 1 of 1: protoporphyrin ferrochelatase (EC 4.98.1.1); coproporphyrin ferrochelatase (EC 4.99.1.9). Genes: hemH (FHG64_10230, A0A5B7X3X4)
  heme b + 2 H(+) = protoporphyrin IX + Fe(2+) [RHEA:22584]
  Fe-coproporphyrin III + 2 H(+) = coproporphyrin III + Fe(2+) [RHEA:49572]

Pathway: protoheme biosynthesis (porphyrin-containing compound metabolism) in Antarcticibacterium flavum.
